Lysine biosynthesis in Lutibacter profundi LP1
Subsystem of EMBL GEMs Lutibacter profundi LP1, a genome-scale metabolic model of Lutibacter profundi LP1. It holds 4 reactions and 3 genes.
The model file names no subsystems; reactions are grouped by the subsystem or pathway that their identifiers have in BiGG, VMH, KEGG or MetaCyc, so a group may be only a fragment of its pathway.

- 2,3-Dihydrodipicolinate + H+ + Nicotinamide adenine dinucleotide - reduced <=> Nicotinamide adenine dinucleotide + 2,3,4,5-Tetrahydrodipicolinate in the cytosol. Dihydrodipicolinate reductase (NADH) reversible (EC 1.3.1.26), encoded by WP_068211128.1.
- Acetyl-CoA + H2O + 2,3,4,5-Tetrahydrodipicolinate => Coenzyme A + N-Acetyl-L-2-amino-6-oxopimelate in the cytosol. L-2,3,4,5-tetrahydrodipicolinate N2-acetyltransferase (EC 2.3.1.89), encoded by WP_068207969.1.
- L-Glutamate + N-Acetyl-L-2-amino-6-oxopimelate <=> 2-Oxoglutarate + N6-Acetyl-LL-2,6-diaminoheptanedioate in the cytosol. E N-acetyl-L,L-diaminopimelate aminotransferase (EC 2.6.1.-), encoded by WP_068205736.1.
- H2O + N6-Acetyl-LL-2,6-diaminoheptanedioate <=> LL-2,6-Diaminoheptanedioate + Acetate in the cytosol. N-acetyl-L,L-diaminopimelate deacetylase (EC 3.5.1.47), no gene assigned.

Genes: WP_068205736.1, WP_068211128.1, WP_068207969.1